L-methionine biosynthesis via de novo pathway in Treponema brennaborense DSM 12168

Class: Amino-acid biosynthesis. Proteins placed by automatic annotation (unreviewed entries).

Sub-pathway: L-homoserine from L-aspartate
Step 1 of 3: aspartate kinase (EC 2.7.2.4). Genes: Trebr_1690 (F4LQ34)
  L-aspartate + ATP = 4-phospho-L-aspartate + ADP [RHEA:23776]
Step 1 of 3: aspartate kinase (EC 2.7.2.4); homoserine dehydrogenase (EC 1.1.1.3). Genes: Trebr_1280 (F4LM28)
  L-aspartate + ATP = 4-phospho-L-aspartate + ADP [RHEA:23776]
  L-homoserine + NAD(+) = L-aspartate 4-semialdehyde + NADH + H(+) [RHEA:15757]
  L-homoserine + NADP(+) = L-aspartate 4-semialdehyde + NADPH + H(+) [RHEA:15761]

Sub-pathway: L-methionine from L-homocysteine (MetE route)
Step 1 of 1: 5-methyltetrahydropteroyltriglutamate--homocysteine S-methyltransferase (EC 2.1.1.14). Genes: metE (Trebr_1243, F4LLK7)
  5-methyltetrahydropteroyltri-L-glutamate + L-homocysteine = tetrahydropteroyltri-L-glutamate + L-methionine [RHEA:21196]

Sub-pathway: L-methionine from L-homocysteine (MetH route)
Step 1 of 1: methionine synthase (EC 2.1.1.13). Genes: Trebr_2466 (F4LNB4)
  (6S)-5-methyl-5,6,7,8-tetrahydrofolate + L-homocysteine = (6S)-5,6,7,8-tetrahydrofolate + L-methionine [RHEA:11172]

Sub-pathway: O-acetyl-L-homoserine from L-homoserine
Step 1 of 1: homoserine O-acetyltransferase (EC 2.3.1.31). Genes: metAA (Trebr_2110, F4LK63)
  L-homoserine + acetyl-CoA = O-acetyl-L-homoserine + CoA [RHEA:13701]

Not placed at a step:
Other members. Genes: Trebr_0648 (F4LQ69)
